A KEGG organism pathway
Organism: Quatrionicoccus australiensis (Prokaryotes > Bacteria > Betaproteobacteria > Quatrionicoccus)
Derived from the reference map by orthology, which does not show that the pathway is active here.

## Reaction sequence 1 (genes listed for only part of it)
(1) GTP => 2,5-Diamino-6-(5-phospho-D-ribosylamino)pyrimidin-4(3H)-one. GTP + 4 H2O <=> Formate + 2,5-Diamino-6-(5-phospho-D-ribosylamino)pyrimidin-4(3H)-one + 2 Orthophosphate (R00425, EC 3.5.4.25). Catalysed by 3,4-dihydroxy 2-butanone 4-phosphate synthase / GTP cyclohydrolase II: ribB (KI612_02780).
(2) 2,5-Diamino-6-(5-phospho-D-ribosylamino)pyrimidin-4(3H)-one => 5-Amino-6-(5'-phosphoribosylamino)uracil. 2,5-Diamino-6-(5-phospho-D-ribosylamino)pyrimidin-4(3H)-one + H2O <=> 5-Amino-6-(5'-phosphoribosylamino)uracil + Ammonia (R03459, EC 3.5.4.26). Catalysed by diaminohydroxyphosphoribosylaminopyrimidine deaminase / 5-amino-6-(5-phosphoribosylamino)uracil reductase: ribD (KI612_17140).
(3) 5-Amino-6-(5'-phosphoribosylamino)uracil => 5-Amino-6-(5'-phospho-D-ribitylamino)uracil. 5-Amino-6-(5'-phospho-D-ribitylamino)uracil + NADP+ <=> 5-Amino-6-(5'-phosphoribosylamino)uracil + NADPH + H+ (R03458, EC 1.1.1.193). Catalysed by diaminohydroxyphosphoribosylaminopyrimidine deaminase / 5-amino-6-(5-phosphoribosylamino)uracil reductase: ribD.
(4) 5-Amino-6-(5'-phospho-D-ribitylamino)uracil => 5-Amino-6-(1-D-ribitylamino)uracil. Reaction R07280. No gene is listed for this step.
(5) New starting compound: D-Ribulose 5-phosphate => L-3,4-Dihydroxybutan-2-one 4-phosphate. D-Ribulose 5-phosphate <=> L-3,4-Dihydroxybutan-2-one 4-phosphate + Formate (R07281, EC 4.1.99.12). Catalysed by 3,4-dihydroxy 2-butanone 4-phosphate synthase: ribB (KI612_08545); 3,4-dihydroxy 2-butanone 4-phosphate synthase / GTP cyclohydrolase II: ribB.
(6) 5-Amino-6-(1-D-ribitylamino)uracil + L-3,4-Dihydroxybutan-2-one 4-phosphate => 6,7-Dimethyl-8-(D-ribityl)lumazine. 5-Amino-6-(1-D-ribitylamino)uracil + L-3,4-Dihydroxybutan-2-one 4-phosphate <=> 6,7-Dimethyl-8-(D-ribityl)lumazine + 2 H2O + Orthophosphate (R04457, EC 2.5.1.78). Catalysed by 6,7-dimethyl-8-ribityllumazine synthase: KI612_02785.
(7) 6,7-Dimethyl-8-(D-ribityl)lumazine => Riboflavin. 2 6,7-Dimethyl-8-(D-ribityl)lumazine <=> Riboflavin + 5-Amino-6-(1-D-ribitylamino)uracil (R00066, EC 2.5.1.9). Catalysed by riboflavin synthase: KI612_19315.
(8) Riboflavin => FMN. ATP + Riboflavin <=> ADP + FMN (R00549, EC 2.7.1.26). Catalysed by riboflavin kinase / FMN adenylyltransferase: KI612_06335.
(9) FMN => FAD. ATP + FMN <=> Diphosphate + FAD (R00161, EC 2.7.7.2). Catalysed by riboflavin kinase / FMN adenylyltransferase: KI612_06335.

## Further reactions
- Reduced FMN => Dimethylbenzimidazole. Reduced FMN + Oxygen <=> Dimethylbenzimidazole + D-Erythrose 4-phosphate + H2O (R09083, EC 1.13.11.79). Catalysed by 5,6-dimethylbenzimidazole synthase: bluB (KI612_00610).
- Dimethylallyl phosphate + Reduced FMN => Prenylated FMNH2. Dimethylallyl phosphate + Reduced FMN <=> Prenylated FMNH2 + Orthophosphate (R11225, EC 2.5.1.129). Catalysed by flavin prenyltransferase: KI612_00315.
- Dimethylallyl diphosphate => Dimethylallyl phosphate. Dimethylallyl diphosphate + H2O <=> Dimethylallyl phosphate + Orthophosphate (R12896, EC 3.6.1.-). Catalysed by ADP-ribose diphosphatase: KI612_15555.

## Compounds on the reference map, across all species
FAD; GTP; FMN; D-Ribulose 5-phosphate; Dimethylallyl diphosphate; Riboflavin; Ribitol; Reduced riboflavin; 5-Amino-6-(5'-phosphoribosylamino)uracil; 2,5-Diamino-6-(5-phospho-D-ribosylamino)pyrimidin-4(3H)-one; FADH2; Prenol; Lumichrome; Reduced FMN; Dimethylbenzimidazole; 6,7-Dimethyl-8-(D-ribityl)lumazine; 5-Amino-6-(5'-phospho-D-ribitylamino)uracil; 5-Amino-6-(1-D-ribitylamino)uracil; 7-Hydroxy-6-methyl-8-ribityllumazine; L-3,4-Dihydroxybutan-2-one 4-phosphate; 2-Amino-5-formylamino-6-(5-phospho-D-ribosylamino)pyrimidin-4(3H)-one; 2,5-Diamino-6-(5-phospho-D-ribitylamino)pyrimidin-4(3H)-one; Dimethylallyl phosphate; Prenylated FMNH2

Name of this pathway: Riboflavin metabolism - Quatrionicoccus australiensis
KEGG pathway qau00740
Class: Metabolism > Metabolism of cofactors and vitamins

## Related pathways
- Pentose phosphate pathway; Pentose and glucuronate interconversions; Purine metabolism; Porphyrin metabolism; Terpenoid backbone biosynthesis
